A KEGG organism pathway
Organism: Pectobacterium peruviense (Prokaryotes > Bacteria > Enterobacteria > Pectobacterium)
Genes are placed on KEGG's reference pathway by orthology. The organism may not use every step.

[Reaction sequence 1]
1. Nitrate => Nitrite. Nitrite + Acceptor + H2O <=> Nitrate + Reduced acceptor (R00798, EC 1.7.99.-). Catalysed by nitrate reductase / nitrite oxidoreductase, alpha subunit: DUT67_09705; nitrate reductase / nitrite oxidoreductase, beta subunit: narH (DUT67_09710); assimilatory nitrate reductase catalytic subunit: DUT67_07565; nitrate reductase gamma subunit: narI (DUT67_09720); nitrate reductase (cytochrome): napA (DUT67_09005); nitrate reductase (cytochrome), electron transfer subunit: napB (DUT67_08990). Alternatively: Nitrate + Hydroquinone <=> Nitrite + Quinone + H2O (R09497, EC 1.7.5.1). Catalysed by nitrate reductase / nitrite oxidoreductase, alpha subunit: DUT67_09705; nitrate reductase / nitrite oxidoreductase, beta subunit: narH; nitrate reductase gamma subunit: narI. Alternatively: 2 Ferrocytochrome + Nitrate <=> 2 Ferricytochrome + Nitrite + H2O (R03071, EC 1.9.6.1). Catalysed by nitrate reductase (cytochrome): napA.
2. Nitrite => Ammonia. Ammonia + 3 NAD+ + 2 H2O <=> Nitrite + 3 NADH + 3 H+ (R00787, EC 1.7.1.15, 1.7.1.4). Catalysed by nitrite reductase [NAD(P)H]: nirB (DUT67_07560); nitrite reductase (NADH) large subunit: nirB (DUT67_02045); nitrite reductase (NADH) small subunit: nirD (DUT67_02040). Alternatively: Ammonia + 2 H2O + 6 Ferricytochrome c <=> Nitrite + 6 Ferrocytochrome c + 6 H+ (R05712, EC 1.7.2.2). Catalysed by nitrite reductase (cytochrome c-552): nrfA (DUT67_08900).

[Further reactions]
- Nitrogen => Ammonia. 16 ATP + Nitrogen + 8 Reduced ferredoxin + 8 H+ + 16 H2O <=> 16 Orthophosphate + 16 ADP + 8 Oxidized ferredoxin + 2 Ammonia + Hydrogen (R05185, EC 1.18.6.1). Catalysed by nitrogenase molybdenum-iron protein alpha chain: nifD (DUT67_07785); nitrogenase iron protein NifH: nifH (DUT67_07780); nitrogenase molybdenum-iron protein beta chain: nifK (DUT67_07790).
- Nitrite => Ammonia. Ammonia + 3 NADP+ + 2 H2O <=> Nitrite + 3 NADPH + 3 H+ (R00789, EC 1.7.1.4). Catalysed by nitrite reductase [NAD(P)H]: nirB.
- Ammonia => L-Glutamine. ATP + L-Glutamate + Ammonia <=> ADP + Orthophosphate + L-Glutamine (R00253, EC 6.3.1.2). Catalysed by glutamine synthetase: glnA (DUT67_21855).
- L-Glutamate <=> Ammonia. L-Glutamate + NADP+ + H2O <=> 2-Oxoglutarate + Ammonia + NADPH + H+ (R00248, EC 1.4.1.13, 1.4.1.4). Catalysed by glutamate dehydrogenase (NADP+): gdhA (DUT67_21750); glutamate synthase (NADPH) large chain: gltB (DUT67_20375); glutamate synthase (NADPH) small chain: DUT67_20380.
- L-Glutamine => L-Glutamate. 2 L-Glutamate + NADP+ <=> L-Glutamine + 2-Oxoglutarate + NADPH + H+ (R00114, EC 1.4.1.13). Catalysed by glutamate synthase (NADPH) large chain: gltB; glutamate synthase (NADPH) small chain: DUT67_20380.
- CO2 => HCO3-. HCO3- + H+ <=> CO2 + H2O (R10092, EC 4.2.1.1). Catalysed by carbonic anhydrase: can (DUT67_05790); carbonic anhydrase: DUT67_20665.
- Hydroxylamine => Ammonia. Ammonia + NAD+ + H2O <=> Hydroxylamine + NADH + H+ (R00143, EC 1.7.99.1). Catalysed by hydroxylamine reductase: hcp (DUT67_12575).

[Other genes on the map]
- DUT67_09695: NarK family nitrate/nitrite MFS transporter [K02575]
- DUT67_07545: CmpA/NrtA family ABC transporter substrate-binding protein [K15576]
- ntrB (DUT67_07550): (GenBank) nitrate ABC transporter permease [K15577]
- DUT67_07555: ABC transporter ATP-binding protein [K15578; EC 7.3.2.4]

The pathway described above: Nitrogen metabolism - Pectobacterium peruviense
KEGG pathway ppeu00910
Class: Metabolism > Energy metabolism

[Modules complete in this genome]
- Assimilatory nitrate reduction, nitrate => ammonia (M00531)
- Dissimilatory nitrate reduction, nitrate => ammonia (M00530)
- Nitrogen fixation, nitrogen => ammonia (M00175)
